Ubiquinone biosynthesis in Caldisphaera lagunensis DSM 15908

Genome GCF_000317795.1 (Crenarchaeota); 3 of 9 orthologous groups present.

- UbiA, 4-hydroxybenzoate polyprenyltransferase (COG0382; EC 2.5.1.39): CALAG_RS01010 (WP_015231889.1, 280 aa)
- UbiD, 3-polyprenyl-4-hydroxybenzoate decarboxylase catalytic subunit (COG0043; EC 4.1.1.98): CALAG_RS00755 (WP_015231842.1, 494 aa), CALAG_RS03675 (WP_157463184.1, 418 aa)
- UbiX, 3-polyprenyl-4-hydroxybenzoate decarboxylase partner subunit (COG0163; EC 2.5.1.129): CALAG_RS05075 (WP_015232661.1, 190 aa)
Not found in this genome: UbiC (COG3161), UbiH (COG0654), AarF (COG0661), UbiG (COG2227), COQ7 (COG2941), COQ4 (COG5031)
